A KEGG organism pathway
Organism: Halobacillus litoralis (Prokaryotes > Bacteria > Bacilli > Halobacillus)
Projected from a reference pathway through KEGG orthologs, so not all of it need apply to this organism.

Reactions
* Ascorbate => L-Ascorbate 6-phosphate. Protein N(pi)-phospho-L-histidine + Ascorbate <=> Protein histidine + L-Ascorbate 6-phosphate (R07671, EC 2.7.1.194). Catalysed by ascorbate PTS system EIIB component: HLI_03870; ascorbate PTS system EIIC component: HLI_03875.
* UDP-glucuronate <=> UDP-D-galacturonate (R01385, EC 5.1.3.6). Catalysed by UDP-glucuronate 4-epimerase: HLI_15170.
* L-Galactose => L-Galactono-1,4-lactone. L-Galactose + NAD+ <=> L-Galactono-1,4-lactone + NADH + H+ (R07675, EC 1.1.1.122). Catalysed by D-threo-aldose 1-dehydrogenase: HLI_12635.
* D-Glucuronolactone <=> D-Glucarate. D-Glucuronolactone + NAD+ + 2 H2O <=> D-Glucarate + NADH + H+ (R02957, EC 1.2.1.3). Catalysed by aldehyde dehydrogenase (NAD+): HLI_06690, HLI_15475, HLI_19650.
* 5-Dehydro-4-deoxy-D-glucarate <=> 2,5-Dioxopentanoate. 5-Dehydro-4-deoxy-D-glucarate <=> 2,5-Dioxopentanoate + H2O + CO2 (R02279, EC 4.2.1.41). Catalysed by 5-dehydro-4-deoxyglucarate dehydratase: kdgD (HLI_03305).
* 2,5-Dioxopentanoate <=> 2-Oxoglutarate. 2,5-Dioxopentanoate + NADP+ + H2O <=> 2-Oxoglutarate + NADPH + H+ (R00264, EC 1.2.1.3). Catalysed by aldehyde dehydrogenase (NAD+): HLI_06690, HLI_15475, HLI_19650.
* 2-Dehydro-3-deoxy-D-xylonate <=> 2,5-Dioxopentanoate. 2-Dehydro-3-deoxy-D-xylonate <=> 2,5-Dioxopentanoate + H2O (R09186, EC 4.2.1.141). Catalysed by 2-dehydro-3-deoxy-D-arabinonate dehydratase: HLI_15940.

Name of this pathway: Ascorbate and aldarate metabolism - Halobacillus litoralis
KEGG pathway hli00053
Class: Metabolism > Carbohydrate metabolism
